Organism: Kribbella flavida DSM 17836, genome GCF_000024345.1 (Actinomycetota); 7 of 8 orthologous groups of one pathway present.

- UbiE, Ubiquinone/menaquinone biosynthesis C-methylase UbiE/MenG (COG2226): KFLA_RS00900 (WP_012917865.1, 226 aa), KFLA_RS01160 (WP_012917917.1, 208 aa), KFLA_RS01565 (WP_158307256.1, 233 aa), KFLA_RS01715 (WP_012918026.1, 260 aa), KFLA_RS02425 (WP_012918164.1, 266 aa), KFLA_RS02450 (WP_012918169.1, 240 aa), KFLA_RS02650 (WP_012918208.1, 227 aa), KFLA_RS03005 (WP_012918280.1, 268 aa), KFLA_RS03175 (WP_237706710.1, 168 aa), KFLA_RS03475 (WP_012918374.1, 259 aa), KFLA_RS04300 (WP_012918533.1, 261 aa), KFLA_RS05850 (WP_012918845.1, 264 aa), KFLA_RS07760 (WP_012919227.1, 251 aa), KFLA_RS10400 (WP_012919744.1, 301 aa), KFLA_RS10635 (WP_012919792.1, 285 aa), KFLA_RS11215 (WP_012919905.1, 235 aa), KFLA_RS11615 (WP_012919980.1, 252 aa), KFLA_RS13480 (WP_012920345.1, 241 aa), KFLA_RS14215 (WP_012920492.1, 248 aa), KFLA_RS15135 (WP_012920676.1, 260 aa), KFLA_RS15355 (WP_012920720.1, 263 aa), KFLA_RS15520 (WP_012920752.1, 320 aa), KFLA_RS17570 (WP_012921151.1, 235 aa), KFLA_RS17585 (WP_012921154.1, 251 aa), KFLA_RS17795 (WP_012921197.1, 212 aa), KFLA_RS17905 (WP_012921219.1, 229 aa), KFLA_RS19170 (WP_012921468.1, 248 aa), KFLA_RS19560 (WP_012921544.1, 267 aa), KFLA_RS19925 (WP_012921615.1, 371 aa), KFLA_RS21105 (WP_012921844.1, 271 aa), KFLA_RS21335 (WP_012921887.1, 187 aa), KFLA_RS22895 (WP_012922196.1, 240 aa), KFLA_RS24430 (WP_012922498.1, 319 aa), KFLA_RS27535 (WP_012923114.1, 241 aa), KFLA_RS28835 (WP_012923368.1, 262 aa), KFLA_RS28970 (WP_012923396.1, 228 aa), KFLA_RS29130 (WP_012923428.1, 257 aa), KFLA_RS30065 (WP_012923615.1, 328 aa), KFLA_RS30790 (WP_012923755.1, 265 aa), KFLA_RS31290 (WP_012923856.1, 232 aa), KFLA_RS31730 (WP_012923938.1, 220 aa), KFLA_RS31880 (WP_012923967.1, 231 aa), KFLA_RS32070 (WP_012924005.1, 219 aa), KFLA_RS32745 (WP_012924138.1, 214 aa), KFLA_RS33785 (WP_012924341.1, 270 aa), KFLA_RS34845 (WP_012924552.1, 243 aa), KFLA_RS35760 (WP_012921683.1, 251 aa), KFLA_RS38725 (WP_272941303.1, 181 aa)
- CypX, Cytochrome P450 (COG2124; EC 1.14.14.46): KFLA_RS02890 (WP_237706701.1, 406 aa), KFLA_RS04560 (WP_012918588.1, 443 aa), KFLA_RS09595 (WP_012919593.1, 413 aa), KFLA_RS18985 (WP_012921431.1, 434 aa), KFLA_RS20360 (WP_012921697.1, 400 aa), KFLA_RS20480 (WP_012921722.1, 407 aa), KFLA_RS23990 (WP_012922411.1, 424 aa), KFLA_RS27505 (WP_012923108.1, 394 aa), KFLA_RS31535 (WP_012923903.1, 404 aa)
- BioF, 7-keto-8-aminopelargonate synthetase (COG0156; EC 2.3.1.47): KFLA_RS29835 (WP_012923569.1, 373 aa), KFLA_RS33480 (WP_012924281.1, 393 aa)
- BioA, Adenosylmethionine-8-amino-7-oxononanoate aminotransferase (COG0161; EC 2.6.1.62): KFLA_RS29840 (WP_012923570.1, 437 aa)
- BioD, Dethiobiotin synthetase (COG0132; EC 6.3.3.3): KFLA_RS29830 (WP_012923568.1, 226 aa)
- BioB, Biotin synthase (COG0502; EC 2.8.1.6): KFLA_RS29860 (WP_012923574.1, 331 aa)
- BirA2, Biotin-protein ligase (COG0340; EC 6.3.4.15): KFLA_RS07125 (WP_012919100.1, 269 aa)
Not found in this genome: BioW (COG1424)

Pathway or system: Biotin biosynthesis.
